Organism: Micromonospora inyonensis. Proteins placed by automatic annotation (unreviewed entries).

Sub-pathway: alpha-ribazole from 5,6-dimethylbenzimidazole
Step 1 of 2: nicotinate-nucleotide--dimethylbenzimidazole phosphoribosyltransferase (EC 2.4.2.21). Genes: cobT (GA0074694_3162, A0A1C6RX95)
  5,6-dimethylbenzimidazole + nicotinate beta-D-ribonucleotide = alpha-ribazole 5'-phosphate + nicotinate + H(+) [RHEA:11196]

Pathway: alpha-ribazole biosynthesis (nucleoside biosynthesis) in Micromonospora inyonensis.
